UMP biosynthesis via de novo pathway in Mycobacterium adipatum

Class: Pyrimidine metabolism. Proteins placed by automatic annotation (unreviewed entries).

Sub-pathway: (S)-dihydroorotate from bicarbonate
Step 1 of 3: carbamoyl-phosphate synthase (glutamine-hydrolyzing) (EC 6.3.5.5); glutaminase (EC 3.5.1.2). Genes: carA (A7U43_17790, A0A172UP98)
  hydrogencarbonate + L-glutamine + 2 ATP + H2O = carbamoyl phosphate + L-glutamate + 2 ADP + phosphate + 2 H(+) [RHEA:18633]
  L-glutamine + H2O = L-glutamate + NH4(+) [RHEA:15889]
Step 1 of 3: carbamoyl-phosphate synthase (glutamine-hydrolyzing) (EC 6.3.5.5); carbamoyl-phosphate synthase (ammonia) (EC 6.3.4.16). Genes: carB (A7U43_17785, A0A172UPR0)
  hydrogencarbonate + L-glutamine + 2 ATP + H2O = carbamoyl phosphate + L-glutamate + 2 ADP + phosphate + 2 H(+) [RHEA:18633]
  hydrogencarbonate + NH4(+) + 2 ATP = carbamoyl phosphate + 2 ADP + phosphate + 2 H(+) [RHEA:18029]
Step 2 of 3: aspartate carbamoyltransferase (EC 2.1.3.2). Genes: pyrB (A7U43_17805, A0A172UQ74)
  carbamoyl phosphate + L-aspartate = N-carbamoyl-L-aspartate + phosphate + H(+) [RHEA:20013]
Step 3 of 3: dihydroorotase (EC 3.5.2.3). Genes: pyrC (A7U43_17800, A0A172UPF6)
  (S)-dihydroorotate + H2O = N-carbamoyl-L-aspartate + H(+) [RHEA:24296]

Sub-pathway: orotate from (S)-dihydroorotate (quinone route)
Step 1 of 1: dihydroorotate dehydrogenase (quinone) (EC 1.3.5.2). Genes: pyrD (A7U43_16875, A0A172UVD6)
  (S)-dihydroorotate + a quinone = orotate + a quinol [RHEA:30187]

Sub-pathway: UMP from orotate
Step 1 of 2: orotate phosphoribosyltransferase (EC 2.4.2.10). Genes: pyrE (A7U43_04390, A0A172UHM0)
  orotidine 5'-phosphate + diphosphate = orotate + 5-phospho-alpha-D-ribose 1-diphosphate [RHEA:10380]
Step 2 of 2: orotidine-5'-phosphate decarboxylase (EC 4.1.1.23). Genes: pyrF (A7U43_17780, A0A172UNR3)
  orotidine 5'-phosphate + H(+) = UMP + CO2 [RHEA:11596]
